Heparin biosynthesis in Motacilla alba

Class: Glycan metabolism. Proteins placed by automatic annotation (unreviewed entries).

Member: heparosan-N-sulfate-glucuronate 5-epimerase (EC 5.1.3.17). Genes: Glce (MOTALB_R09822, A0A7K5CEF9)
  [heparosan-N-sulfate](n) = [heparan-N-sulfate](n) [RHEA:20197]
Member: [heparan sulfate]-glucosamine N-sulfotransferase (EC 2.8.2.8). Genes: Ndst1 (MOTALB_R08014, A0A7K5BWH3)
  alpha-D-glucosaminyl-[heparan sulfate](n) + 3'-phosphoadenylyl sulfate = N-sulfo-alpha-D-glucosaminyl-[heparan sulfate](n) + adenosine 3',5'-bisphosphate + 2 H(+) [RHEA:21980]
Other members. Genes: Ndst3 (MOTALB_R12515, A0A7K5BXD8), Ndst4 (MOTALB_R02225, A0A7K5BZJ4), Ndst2 (MOTALB_R07905, A0A7K5CEQ1)
